Thiamine metabolism - Drosophila navojoa
KEGG pathway dnv00730
Organism: Drosophila navojoa (Eukaryotes > Animals > Insects > Diptera)
Genes are placed on KEGG's reference pathway by orthology. The organism may not use every step.
Class: Metabolism > Metabolism of cofactors and vitamins

## Reactions
* Thiamin monophosphate => Thiamine. Thiamin monophosphate + H2O <=> Thiamine + Orthophosphate (R02135, EC 3.1.3.1, 3.1.3.2). Catalysed by alkaline phosphatase: Alp1 (108652317), Alp12 (108655791), Alp5 (108651593), Alp11 (108656131), 108653631, Alp6 (108654108), Alp4 (108659728), Alp13 (108658990), Alp10 (108651513), Alp9 (108651514), Alp7 (108654148), phu (115563546); low molecular weight phosphotyrosine protein phosphatase: Argp (108649120), 108649122, 108649123.
* Thiamine => Thiamin diphosphate. ATP + Thiamine <=> AMP + Thiamin diphosphate (R00619, EC 2.7.6.2). Catalysed by thiamine pyrophosphokinase: 108659333.
* Thiamin diphosphate => Thiamin monophosphate. Thiamin diphosphate + H2O <=> Thiamin monophosphate + Orthophosphate (R00615, EC 3.6.1.15). Catalysed by nucleoside-triphosphatase: 108652435.
* Thiamin diphosphate => Thiamin triphosphate. Thiamin diphosphate + ADP <=> Thiamin triphosphate + AMP (R11319, EC 2.7.4.3). Catalysed by adenylate kinase: Ak1 (108650774), 108650778, Ak2 (115564427).
* [Enzyme]-cysteine + L-Cysteine => [Enzyme]-S-sulfanylcysteine. [Enzyme]-cysteine + L-Cysteine <=> [Enzyme]-S-sulfanylcysteine + L-Alanine (R07460, EC 2.8.1.7). Catalysed by cysteine desulfurase: Nfs1 (108649764).
